Organism: Avicennia marina
Source: MapMan bin assignment (PLAZA 5.0)

Carotenes (11):
MSTRG.10902, MSTRG.15633, MSTRG.20432, MSTRG.20946, MSTRG.21031, MSTRG.21987, MSTRG.26445, MSTRG.26591, MSTRG.3670, MSTRG.5092, MSTRG.6385

Xanthophylls (12):
MSTRG.8048, MSTRG.27088, MSTRG.8177, MSTRG.9229, MSTRG.23744, MSTRG.8476, MSTRG.15294, MSTRG.8047, MSTRG.23575, MSTRG.2882, MSTRG.6599, MSTRG.19204

Apocarotenoids (4):
MSTRG.11872, MSTRG.17028, MSTRG.20579, MSTRG.25740

MapMan bin: Secondary metabolism > terpenoids > carotenoid biosynthesis
Identifier: 9.1.6
Parent bin: Secondary metabolism > terpenoids
Child terms with annotated genes: Secondary metabolism > terpenoids > carotenoid biosynthesis > carotenes (11); Secondary metabolism > terpenoids > carotenoid biosynthesis > xanthophylls (12); Secondary metabolism > terpenoids > carotenoid biosynthesis > apocarotenoids (4)
